Organism: Taphrina deformans PYCC 5710. Proteins placed by automatic annotation (unreviewed entries).

Sub-pathway: chorismate from D-erythrose 4-phosphate and phosphoenolpyruvate
Step 1 of 7: 3-deoxy-7-phosphoheptulonate synthase (EC 2.5.1.54). Genes: TAPDE_000743 (R4X9Y7)
  D-erythrose 4-phosphate + phosphoenolpyruvate + H2O = 7-phospho-2-dehydro-3-deoxy-D-arabino-heptonate + phosphate [RHEA:14717]
Step 6 of 7: 3-phosphoshikimate 1-carboxyvinyltransferase (EC 2.5.1.19); 3-dehydroquinate synthase (EC 4.2.3.4); 3-dehydroquinate dehydratase (EC 4.2.1.10); shikimate dehydrogenase (NADP(+)) (EC 1.1.1.25); shikimate kinase (EC 2.7.1.71). Genes: TAPDE_002851 (R4XAX9)
  3-phosphoshikimate + phosphoenolpyruvate = 5-O-(1-carboxyvinyl)-3-phosphoshikimate + phosphate [RHEA:21256]
  7-phospho-2-dehydro-3-deoxy-D-arabino-heptonate = 3-dehydroquinate + phosphate [RHEA:21968]
  3-dehydroquinate = 3-dehydroshikimate + H2O [RHEA:21096]
  shikimate + NADP(+) = 3-dehydroshikimate + NADPH + H(+) [RHEA:17737]
  shikimate + ATP = 3-phosphoshikimate + ADP + H(+) [RHEA:13121]
Step 7 of 7: chorismate synthase (EC 4.2.3.5). Genes: TAPDE_002708 (R4XAR9)
  5-O-(1-carboxyvinyl)-3-phosphoshikimate = chorismate + phosphate [RHEA:21020]

Pathway: chorismate biosynthesis (metabolic intermediate biosynthesis) in Taphrina deformans PYCC 5710.
